Molybdopterin biosynthesis in Neotamlana nanhaiensis

Class: Cofactor biosynthesis. Proteins placed by automatic annotation (unreviewed entries).

Member: molybdopterin adenylyltransferase (EC 2.7.7.75). Genes: PK35_03920 (A0A0D7W7V3)
  molybdopterin + ATP + H(+) = adenylyl-molybdopterin + diphosphate [RHEA:31331]
Member: molybdopterin molybdotransferase (EC 2.10.1.1). Genes: PK35_03960 (A0A0D7W4F7)
  adenylyl-molybdopterin + molybdate = Mo-molybdopterin + AMP + H(+) [RHEA:35047]
Member: GTP 3',8-cyclase (EC 4.1.99.22). Genes: PK35_03915 (A0A0D7W481)
  GTP + AH2 + S-adenosyl-L-methionine = (8S)-3',8-cyclo-7,8-dihydroguanosine 5'-triphosphate + 5'-deoxyadenosine + L-methionine + A + H(+) [RHEA:49576]
